Glycerolipid metabolism - Sphingomonas piscis
KEGG pathway spii00561
Organism: Sphingomonas piscis (Prokaryotes > Bacteria > Alphaproteobacteria > Sphingomonas)
Genes are placed on KEGG's reference pathway by orthology. The organism may not use every step.
Class: Metabolism > Lipid metabolism

Reactions:
  1-Acyl-sn-glycerol 3-phosphate => Phosphatidate. Phosphatidate + CoA <=> 1-Acyl-sn-glycerol 3-phosphate + Acyl-CoA (R02241, EC 2.3.1.51). Catalysed by 1-acyl-sn-glycerol-3-phosphate acyltransferase: G7077_04235, G7077_07260.
  Acyl phosphate + sn-Glycerol 3-phosphate => 1-Acyl-sn-glycerol 3-phosphate. Acyl phosphate + sn-Glycerol 3-phosphate <=> 1-Acyl-sn-glycerol 3-phosphate + Orthophosphate (R12241, EC 2.3.1.275). Catalysed by acyl phosphate:glycerol-3-phosphate acyltransferase: plsY (G7077_00825).
  Digalactosyl-diacylglycerol => 1,2-Diacyl-3-beta-D-galactosyl-sn-glycerol. Digalactosyl-diacylglycerol + H2O <=> 1,2-Diacyl-3-beta-D-galactosyl-sn-glycerol + D-Galactose (R04470, EC 3.2.1.22). Catalysed by alpha-galactosidase: G7077_12435.
  Glycerol <=> D-Glyceraldehyde. Glycerol + NADP+ <=> D-Glyceraldehyde + NADPH + H+ (R01041, EC 1.1.1.2). Catalysed by alcohol dehydrogenase (NADP+): G7077_05620, G7077_10630.
  Acyl-[acyl-carrier protein] => Acyl phosphate. Acyl-[acyl-carrier protein] + Orthophosphate <=> Acyl phosphate + Acyl-carrier protein (R12240, EC 2.3.1.274). Catalysed by phosphate acyltransferase: plsX (G7077_08425).
